Lipoprotein biosynthesis (N-acyl transfer) in Rugamonas aquatica

Class: Protein modification. Proteins placed by automatic annotation (unreviewed entries).

Member: apolipoprotein N-acyltransferase (EC 2.3.1.269). Genes: lnt (GEV02_10280, A0A6A7N0K3), lnt (GEV02_16560, A0A6A7N436)
  N-terminal S-1,2-diacyl-sn-glyceryl-L-cysteinyl-[lipoprotein] + a glycerophospholipid = N-acyl-S-1,2-diacyl-sn-glyceryl-L-cysteinyl-[lipoprotein] + a 2-acyl-sn-glycero-3-phospholipid + H(+) [RHEA:48228]
